FoF1-type ATP synthase in Hydrogenobaculum sp. 3684

Genome GCF_000213785.1 (Aquificota); 9 of 12 orthologous groups present.

- AtpA, FoF1-type ATP synthase, alpha subunit (COG0056; EC 7.1.2.2): HYD3684_RS05045 (WP_015419600.1, 502 aa)
  ATP + H2O + 4 H(+)(in) = ADP + phosphate + 5 H(+)(out)
- AtpD, FoF1-type ATP synthase, beta subunit (COG0055; EC 7.1.2.2): HYD3684_RS05085 (WP_015419607.1, 470 aa)
  ATP + H2O + 4 H(+)(in) = ADP + phosphate + 5 H(+)(out)
- AtpG, FoF1-type ATP synthase, gamma subunit (COG0224; EC 7.1.2.2): HYD3684_RS07700 (WP_015420094.1, 292 aa)
  ATP + H2O + 4 H(+)(in) = ADP + phosphate + 5 H(+)(out)
- AtpH, FoF1-type ATP synthase, delta subunit (COG0712; EC 7.1.2.2): HYD3684_RS05050 (WP_015419601.1, 182 aa)
  ATP + H2O + 4 H(+)(in) = ADP + phosphate + 5 H(+)(out)
- AtpC, FoF1-type ATP synthase, epsilon subunit (COG0355; EC 7.1.2.2): HYD3684_RS05420 (WP_015419671.1, 136 aa)
  ATP + H2O + 4 H(+)(in) = ADP + phosphate + 5 H(+)(out)
- AtpB, FoF1-type ATP synthase, membrane subunit a (COG0356; EC 7.1.2.2): HYD3684_RS04375 (WP_015419471.1, 217 aa)
  ATP + H2O + 4 H(+)(in) = ADP + phosphate + 5 H(+)(out)
- AtpF, FoF1-type ATP synthase, membrane subunit b or b' (COG0711; EC 7.1.2.2): HYD3684_RS05060 (WP_015419603.1, 142 aa)
  ATP + H2O + 4 H(+)(in) = ADP + phosphate + 5 H(+)(out)
- AtpE, FoF1-type ATP synthase, membrane subunit c/Archaeal/vacuolar-type H+-ATPase, subunit K (COG0636; EC 7.1.2.2): HYD3684_RS04385 (WP_015419473.1, 115 aa)
  ATP + H2O + 4 H(+)(in) = ADP + phosphate + 5 H(+)(out)
- AtpZ, FoF1-type ATP synthase AtpZ/Atp1/AtpQ subunit, putative Ca2+/Mg2+ transporter (COG5336; EC 7.1.2.2): HYD3684_RS00655 (WP_015418769.1, 72 aa)
  ATP + H2O + 4 H(+)(in) = ADP + phosphate + 5 H(+)(out)
Not found in this genome: AtpI (COG3312), Atp1 (COG5756), AtpR (COG5757)
